Organism: Capsicum annuum
Source: MapMan bin assignment (PLAZA 5.0)

Alpha-type carbonic anhydrase (6):
CAN.G397.54 CAN.G641.29 CAN.G488.28 CAN.G2150.2 CAN.G631.45 CAN.G2150.1

Beta-type carbonic anhydrase (4):
CAN.G1293.2, CAN.G206.26, CAN.G507.7, CAN.G973.10

MapMan bin: Photosynthesis > carbon dioxide-bicarbonate interconversion
Identifier: 1.5
Parent bin: Photosynthesis
Child terms with annotated genes: Photosynthesis > carbon dioxide-bicarbonate interconversion > alpha-type carbonic anhydrase (6); Photosynthesis > carbon dioxide-bicarbonate interconversion > beta-type carbonic anhydrase (4)
